Organism: Mesorhizobium metallidurans STM 2683. Proteins placed by automatic annotation (unreviewed entries).

Member: anhydro-N-acetylmuramic acid kinase (EC 2.7.1.170). Genes: anmK (MESS2_70023, M5F811)
  1,6-anhydro-N-acetyl-beta-muramate + ATP + H2O = N-acetyl-D-muramate 6-phosphate + ADP + H(+) [RHEA:24952]
Member: N-acetylmuramic acid 6-phosphate etherase (EC 4.2.1.126). Genes: yfeU (MESS2_70030, M5EVS8)
  N-acetyl-D-muramate 6-phosphate + H2O = N-acetyl-D-glucosamine 6-phosphate + (R)-lactate [RHEA:26410]

Pathway: peptidoglycan recycling (cell wall biogenesis) in Mesorhizobium metallidurans STM 2683.
